# Starch and sucrose metabolism - Tenacibaculum ovolyticum
KEGG pathway tov00500
Organism: Tenacibaculum ovolyticum (Prokaryotes > Bacteria > Bacteroidota > Tenacibaculum)
The steps and any description are KEGG's general ones. This genome's genes are matched to them by orthology.
Class: Metabolism > Carbohydrate metabolism

## Reactions
* ADP-glucose => Amylose. ADP-glucose + Amylose <=> ADP + Amylose (R02421, EC 2.4.1.21). Catalysed by starch synthase: PG911_17880.
* D-Glucose 1-phosphate <=> D-Glucose 6-phosphate (R08639, EC 5.4.2.2). Catalysed by phosphoglucomutase: PG911_09935.
* D-Glucose 6-phosphate <=> D-Fructose 6-phosphate (R00771, EC 5.3.1.9). Catalysed by glucose-6-phosphate isomerase: pgi (PG911_00945).
